Path2Models BMID000000141317: Galactose metabolism
Organism: Cenarchaeum symbiosum (strain A)
4 reactions and 3 genes.
The model assigns no subsystems; reactions are grouped by the KEGG pathway of their KEGG reaction, so a group may be only a fragment of its pathway. Arrows are two-way because the pipeline did not curate directions.

1. alpha-D-Glucose 1-phosphate 1,6-phosphomutase (MNXR34277_i), EC 5.4.2.10, 5.4.2.2, 5.4.2.5, 5.4.2.6, 5.4.2.8
   alpha-D-glucose 6-phosphate(2-) <-> alpha-D-glucose 1-phosphate(2-)  (intracellular)
   Genes: CENSYa_0292

2. UDP-glucose:alpha-D-galactose-1-phosphate uridylyltransferase (MNXR56013_i), EC 2.7.7.12
   alpha-D-galactose 1-phosphate(2-) + UDP-D-glucose(2-) <-> alpha-D-glucose 1-phosphate(2-) + UDP-alpha-D-galactose  (intracellular)
   Genes: CENSYa_0432

3. UDP-glucose 4-epimerase (MNXR55998_i), EC 5.1.3.2
   UDP-D-glucose(2-) <-> UDP-alpha-D-galactose  (intracellular)
   Genes: CENSYa_1003

4. UTP:alpha-D-galactose-1-phosphate uridylyltransferase (MNXR55540_i), EC 2.7.7.10
   H(+) + diphosphate(3-) + UDP-alpha-D-galactose <-> H(+) + UTP (3-) + alpha-D-galactose 1-phosphate(2-)  (intracellular)
   Genes: CENSYa_0432

Genes: CENSYa_0292, CENSYa_1003, CENSYa_0432